Organism: Plasmodium falciparum

Inferred computationally, by protein orthology, from the curated human pathway; names of forms and residue numbers follow that pathway's proteins.

Steps (the source gives no order):

Step 1: TBC1D15 accelerates GTP hydrolysis by RAB7
Inputs: RAB7:GTP [lysosomal membrane] + H2O [cytosol]
Outputs: RAB7:GDP [lysosomal membrane] + Pi [cytosol]
Enzyme or catalyst: RAB7:GTP [lysosomal membrane], GTPase activity (EC 3.6.5.-)
Where:
  RAB7:GTP = complex of GTP, RAB7
  RAB7 = any of RAB7A (PF3D7_0903200), RAB7B (PF3D7_0903200)
  RAB7:GDP = complex of GDP, RAB7
Evidence (PubMed): 16055087, 20363736

Step 2: TBC1D2A accerlates GTP hydrolysis by RAB7
Inputs: RAB7A:GTP [lysosomal membrane] + H2O [cytosol]
Outputs: RAB7A:GDP [lysosomal membrane] + Pi [cytosol]
Enzyme or catalyst: RAB7A:GTP [lysosomal membrane], GTPase activity (EC 3.6.5.-)
Positive regulators: TBC1D2 (PF3D7_1114200) [cytosol]
Where:
  RAB7A:GTP = complex of RAB7A (PF3D7_0903200), GTP
  RAB7A:GDP = complex of RAB7A (PF3D7_0903200), GDP
Evidence (PubMed): 23562278, 20116244

Participating genes (2): PF3D7_0903200, PF3D7_1114200

These steps make up the pathway: TBC/RABGAPs
Reactome R-PFA-8854214

Part of: Rab regulation of trafficking

Evidence (PubMed): 11252952, 23303910, 26272922, 22251903, 16855591, 16136184, 17901050, 19603039